Chromatin organisation > DNA methylation > RNA-independent DNA methylation > BRAT1-BRP1 anti-silencing regulator complex
Oryza brachyantha, MapMan bin assignment (PLAZA 5.0)

Identifier: 12.5.2.6
Parent bin: Chromatin organisation > DNA methylation > RNA-independent DNA methylation
Child terms with annotated genes: Chromatin organisation > DNA methylation > RNA-independent DNA methylation > BRAT1-BRP1 anti-silencing regulator complex > component BRAT1 (1); Chromatin organisation > DNA methylation > RNA-independent DNA methylation > BRAT1-BRP1 anti-silencing regulator complex > component BRP1 (1)

Chromatin organisation > DNA methylation > RNA-independent DNA methylation > BRAT1-BRP1 anti-silencing regulator complex > component BRAT1 (1):
LOC102709872

Chromatin organisation > DNA methylation > RNA-independent DNA methylation > BRAT1-BRP1 anti-silencing regulator complex > component BRP1 (1):
LOC102699448
